Pentose phosphate pathway in Methanosalsum zhilinae DSM 4017

Class: Carbohydrate degradation. Proteins placed by automatic annotation (unreviewed entries).

Sub-pathway: D-ribose 5-phosphate from D-ribulose 5-phosphate (non-oxidative stage)
Step 1 of 1: ribose-5-phosphate isomerase (EC 5.3.1.6). Genes: rpiA (Mzhil_1109, F7XM76)
  aldehydo-D-ribose 5-phosphate = D-ribulose 5-phosphate [RHEA:14657]
